Purine metabolism in Spirosoma aerolatum KACC 17939
Subsystem of EMBL GEMs Spirosoma aerolatum KACC 17939, a genome-scale metabolic model of Spirosoma aerolatum KACC 17939. It holds 3 reactions and 2 genes.
The model file names no subsystems; reactions are grouped by the subsystem or pathway that their identifiers have in BiGG, VMH, KEGG or MetaCyc, so a group may be only a fragment of its pathway.

- ATP + Deoxyadenosine -> ADP + DAMP + H+ in the cytosol. Deoxyadenosine kinase (EC 2.7.1.76), encoded by WP_080057529.1.
- ATP + Deoxyguanosine -> ADP + DGMP + H+ in the cytosol. Deoxyguanosine kinase (EC 2.7.1.113, 2.7.1.145, 2.7.1.74), no gene assigned.
- Guanosine + H2O -> Guanine + D-Ribose in the cytosol. Gnnuc (EC 3.2.2.8), encoded by WP_080055348.1.